A KEGG organism pathway
Organism: Paracoccus sp. Arc7-R13 (Prokaryotes > Bacteria > Alphaproteobacteria > Paracoccus)
Genes are placed on KEGG's reference pathway by orthology. The organism may not use every step.

Reaction sequence 1
1) D-Glyceraldehyde 3-phosphate + Pyruvate <=> 1-Deoxy-D-xylulose 5-phosphate. Pyruvate + D-Glyceraldehyde 3-phosphate <=> 1-Deoxy-D-xylulose 5-phosphate + CO2 (R05636, EC 2.2.1.7). Catalysed by 1-deoxy-D-xylulose-5-phosphate synthase: EOJ32_03125.
2) 1-Deoxy-D-xylulose 5-phosphate => 2-C-Methyl-D-erythritol 4-phosphate. 2-C-Methyl-D-erythritol 4-phosphate + NADP+ <=> 1-Deoxy-D-xylulose 5-phosphate + NADPH + H+ (R05688, EC 1.1.1.267). Catalysed by 1-deoxy-D-xylulose-5-phosphate reductoisomerase: EOJ32_08665.
3) 2-C-Methyl-D-erythritol 4-phosphate => 4-(Cytidine 5'-diphospho)-2-C-methyl-D-erythritol. 2-C-Methyl-D-erythritol 4-phosphate + CTP <=> 4-(Cytidine 5'-diphospho)-2-C-methyl-D-erythritol + Diphosphate (R05633, EC 2.7.7.60). Catalysed by 2-C-methyl-D-erythritol 4-phosphate cytidylyltransferase / 2-C-methyl-D-erythritol 2,4-cyclodiphosphate synthase: EOJ32_10960.
4) 4-(Cytidine 5'-diphospho)-2-C-methyl-D-erythritol => 2-Phospho-4-(cytidine 5'-diphospho)-2-C-methyl-D-erythritol. 4-(Cytidine 5'-diphospho)-2-C-methyl-D-erythritol + ATP <=> 2-Phospho-4-(cytidine 5'-diphospho)-2-C-methyl-D-erythritol + ADP (R05634, EC 2.7.1.148). Catalysed by 4-diphosphocytidyl-2-C-methyl-D-erythritol kinase: EOJ32_04050.
5) 2-Phospho-4-(cytidine 5'-diphospho)-2-C-methyl-D-erythritol => 2-C-Methyl-D-erythritol 2,4-cyclodiphosphate. 2-Phospho-4-(cytidine 5'-diphospho)-2-C-methyl-D-erythritol <=> 2-C-Methyl-D-erythritol 2,4-cyclodiphosphate + CMP (R05637, EC 4.6.1.12). Catalysed by 2-C-methyl-D-erythritol 4-phosphate cytidylyltransferase / 2-C-methyl-D-erythritol 2,4-cyclodiphosphate synthase: EOJ32_10960.
6) 2-C-Methyl-D-erythritol 2,4-cyclodiphosphate => 1-Hydroxy-2-methyl-2-butenyl 4-diphosphate. 2-C-Methyl-D-erythritol 2,4-cyclodiphosphate + 2 Reduced ferredoxin <=> 1-Hydroxy-2-methyl-2-butenyl 4-diphosphate + H2O + 2 Oxidized ferredoxin (R08689, EC 1.17.7.1). Catalysed by (E)-4-hydroxy-3-methylbut-2-enyl-diphosphate synthase: EOJ32_09365. Alternatively: 1-Hydroxy-2-methyl-2-butenyl 4-diphosphate + H2O + Oxidized flavodoxin <=> 2-C-Methyl-D-erythritol 2,4-cyclodiphosphate + Reduced flavodoxin (R10859, EC 1.17.7.3). Catalysed by (E)-4-hydroxy-3-methylbut-2-enyl-diphosphate synthase: EOJ32_09365.
7) 1-Hydroxy-2-methyl-2-butenyl 4-diphosphate => Isopentenyl diphosphate. 1-Hydroxy-2-methyl-2-butenyl 4-diphosphate + 2 Reduced ferredoxin + 2 H+ <=> Isopentenyl diphosphate + 2 Oxidized ferredoxin + H2O (R05884, EC 1.17.7.4). Catalysed by 4-hydroxy-3-methylbut-2-en-1-yl diphosphate reductase: EOJ32_15505.
8) Isopentenyl diphosphate <=> Dimethylallyl diphosphate (R01123, EC 5.3.3.2). Catalysed by isopentenyl-diphosphate Delta-isomerase: EOJ32_07400.

Reaction sequence 2 (genes listed for only part of it)
1) Dimethylallyl diphosphate + Isopentenyl diphosphate => Geranyl diphosphate. Dimethylallyl diphosphate + Isopentenyl diphosphate <=> Diphosphate + Geranyl diphosphate (R01658, EC 2.5.1.1). Catalysed by farnesyl diphosphate synthase: EOJ32_03120, EOJ32_07430.
2) Geranyl diphosphate + Isopentenyl diphosphate => trans,trans-Farnesyl diphosphate. Geranyl diphosphate + Isopentenyl diphosphate <=> Diphosphate + trans,trans-Farnesyl diphosphate (R02003, EC 2.5.1.10). Catalysed by farnesyl diphosphate synthase: EOJ32_03120, EOJ32_07430.
3) trans,trans-Farnesyl diphosphate + Isopentenyl diphosphate => Geranylgeranyl diphosphate. Reaction R02061. No gene is listed for this step.

Further reactions
- Acetyl-CoA <=> Acetoacetyl-CoA. 2 Acetyl-CoA <=> CoA + Acetoacetyl-CoA (R00238, EC 2.3.1.16, 2.3.1.9). Catalysed by acetyl-CoA C-acetyltransferase: EOJ32_01020, EOJ32_01395, EOJ32_04180, EOJ32_14470, EOJ32_03580.
- 1-Hydroxy-2-methyl-2-butenyl 4-diphosphate => Dimethylallyl diphosphate. Dimethylallyl diphosphate + 2 Oxidized ferredoxin + H2O <=> 1-Hydroxy-2-methyl-2-butenyl 4-diphosphate + 2 Reduced ferredoxin + 2 H+ (R08210, EC 1.17.7.4). Catalysed by 4-hydroxy-3-methylbut-2-en-1-yl diphosphate reductase: EOJ32_15505.
- trans,trans-Farnesyl diphosphate => di-trans,poly-cis-Undecaprenyl diphosphate. trans,trans-Farnesyl diphosphate + 8 Isopentenyl diphosphate <=> di-trans,poly-cis-Undecaprenyl diphosphate + 8 Diphosphate (R06447, EC 2.5.1.31). Catalysed by undecaprenyl diphosphate synthase: uppS (EOJ32_08655).
- trans,trans-Farnesyl diphosphate => all-trans-Octaprenyl diphosphate. trans,trans-Farnesyl diphosphate + 5 Isopentenyl diphosphate <=> all-trans-Octaprenyl diphosphate + 5 Diphosphate (R09248, EC 2.5.1.90). Catalysed by octaprenyl-diphosphate synthase: EOJ32_04155.

Compounds on the reference map, across all species
Pyruvate; Acetyl-CoA; D-Glyceraldehyde 3-phosphate; Isopentenyl diphosphate; Dimethylallyl diphosphate; Acetoacetyl-CoA; Geranyl diphosphate; Geranylgeranyl diphosphate; (S)-3-Hydroxy-3-methylglutaryl-CoA; (R)-Mevalonate; trans,trans-Farnesyl diphosphate; (R)-5-Phosphomevalonate; (2E,6E)-Farnesol; (R)-5-Diphosphomevalonate; all-trans-Hexaprenyl diphosphate; cis-1,4-Polyisoprene; 2-trans,6-trans-Farnesal; all-trans-Nonaprenyl diphosphate; all-trans-Octaprenyl diphosphate; all-trans-Heptaprenyl diphosphate; all-trans-Pentaprenyl diphosphate; Protein C-terminal S-farnesyl-L-cysteine; di-trans,poly-cis-Undecaprenyl diphosphate; Protein C-terminal S-farnesyl-L-cysteine methyl ester; Phytyl diphosphate; ditrans,polycis-Polyprenyl diphosphate; Polyprenol; 2-C-Methyl-D-erythritol 4-phosphate; 4-(Cytidine 5'-diphospho)-2-C-methyl-D-erythritol; 2-Phospho-4-(cytidine 5'-diphospho)-2-C-methyl-D-erythritol; 1-Deoxy-D-xylulose 5-phosphate; 2-C-Methyl-D-erythritol 2,4-cyclodiphosphate; 1-Hydroxy-2-methyl-2-butenyl 4-diphosphate; Isoprene; 2-cis,6-trans-Farnesyl diphosphate; all-trans-Decaprenyl diphosphate; trans,octacis-Decaprenyl diphosphate; Farnesylcysteine; 2-cis,6-cis-Farnesyl diphosphate; tritrans,heptacis-Undecaprenyl diphosphate; trans,polycis-Polyprenyl diphosphate; S-Farnesyl protein; trans,trans-Farnesyl phosphate; Isopentenyl phosphate; (R)-Mevalonate 3-phosphate; (R)-Mevalonate 3,5-bisphosphate; trans-Anhydromevalonate 5-phosphate

Name of this pathway: Terpenoid backbone biosynthesis - Paracoccus sp. Arc7-R13
KEGG pathway parr00900
Class: Metabolism > Metabolism of terpenoids and polyketides

Terpenoids, also known as isoprenoids, are a large class of natural products consisting of isoprene (C5) units. There are two biosynthetic pathways, the mevalonate pathway and the non-mevalonate pathway or the MEP/DOXP pathway, for the terpenoid building blocks: isopentenyl diphosphate (IPP) and dimethylallyl diphosphate (DMAPP). The action of prenyltransferases then generates higher-order building blocks: geranyl diphosphate (GPP), farsenyl diphosphate (FPP), and geranylgeranyl diphosphate (GGPP), which are the precursors of monoterpenoids (C10), sesquiterpenoids (C15), and diterpenoids (C20), respectively. Condensation of these building blocks gives rise to the precursors of sterols (C30) and carotenoids (C40). The MEP/DOXP pathway is absent in higher animals and fungi, but in green plants the MEP/DOXP and mevalonate pathways co-exist in separate cellular compartments. The MEP/DOXP pathway, operating in the plastids, is responsible for the formation of essential oil monoterpenes and linalyl acetate, some sesquiterpenes, diterpenes, and carotenoids and phytol. The mevalonate pathway, operating in the cytosol, gives rise to triterpenes, sterols, and most sesquiterpenes.

Modules complete in this genome
- C10-C20 isoprenoid biosynthesis, bacteria (M00364)
- C5 isoprenoid biosynthesis, non-mevalonate pathway (M00096)

Related pathways
- Glycolysis / Gluconeogenesis; Ubiquinone and other terpenoid-quinone biosynthesis; Cysteine and methionine metabolism; Carotenoid biosynthesis
